# Fructose and mannose metabolism - Legionella lytica
KEGG pathway lly00051
Organism: Legionella lytica (Prokaryotes > Bacteria > other Gammaproteobacteria > Legionella)
Genes are placed on KEGG's reference pathway by orthology. The organism may not use every step.
Class: Metabolism > Carbohydrate metabolism

[GDP-Man biosynthesis, Fru-6P => GDP-Man (module M01000, complete in this genome)]
(1) D-Fructose 6-phosphate <=> D-Mannose 6-phosphate. D-Mannose 6-phosphate <=> D-Fructose 6-phosphate (R00772, EC 5.3.1.8). Catalysed by mannose-1-phosphate guanylyltransferase / mannose-6-phosphate isomerase: J2N86_00580, J2N86_12750.
(2) D-Mannose 6-phosphate <=> D-Mannose 1-phosphate (R01818, EC 5.4.2.8). Catalysed by phosphomannomutase: J2N86_12745; phosphomannomutase / phosphoglucomutase: J2N86_00260, J2N86_03560, J2N86_12995.
(3) D-Mannose 1-phosphate => GDP-mannose. GTP + D-Mannose 1-phosphate <=> Diphosphate + GDP-mannose (R00885, EC 2.7.7.13). Catalysed by mannose-1-phosphate guanylyltransferase / mannose-6-phosphate isomerase: J2N86_00580, J2N86_12750.

[Further reactions]
D-Fructose 6-phosphate => D-Fructose 1,6-bisphosphate. ATP + D-Fructose 6-phosphate <=> ADP + D-Fructose 1,6-bisphosphate (R00756, EC 2.7.1.11). Catalysed by ATP-dependent phosphofructokinase / diphosphate-dependent phosphofructokinase: J2N86_10540.
D-Fructose 6-phosphate <=> D-Fructose 1,6-bisphosphate. Diphosphate + D-Fructose 6-phosphate <=> Orthophosphate + D-Fructose 1,6-bisphosphate (R00764, EC 2.7.1.90). Catalysed by ATP-dependent phosphofructokinase / diphosphate-dependent phosphofructokinase: J2N86_10540.
D-Fructose 1,6-bisphosphate <=> D-Glyceraldehyde 3-phosphate. D-Fructose 1,6-bisphosphate <=> Glycerone phosphate + D-Glyceraldehyde 3-phosphate (R01068, EC 4.1.2.13). Catalysed by fructose-bisphosphate aldolase, class I: J2N86_02415.
D-Glyceraldehyde 3-phosphate <=> Glycerone phosphate (R01015, EC 5.3.1.1). Catalysed by triosephosphate isomerase (TIM): J2N86_12540.
D-Fructose 1-phosphate <=> Glycerone phosphate + D-Glyceraldehyde (R02568, EC 4.1.2.13). Catalysed by fructose-bisphosphate aldolase, class I: J2N86_02415.

[Modules complete in this genome]
GDP-Man biosynthesis, Fru-6P => GDP-Man (M01000)
